Organism: Nippostrongylus brasiliensis. Proteins placed by automatic annotation (unreviewed entries).

Sub-pathway: AMP from IMP
Step 1 of 2: adenylosuccinate synthase (EC 6.3.4.4). Genes: NBR_LOCUS16615 (A0A0N4YI87)
  IMP + L-aspartate + GTP = N(6)-(1,2-dicarboxyethyl)-AMP + GDP + phosphate + 2 H(+) [RHEA:15753]

Pathway: AMP biosynthesis via de novo pathway (purine metabolism) in Nippostrongylus brasiliensis.
